Organism: Oryza sativa ssp. indica
Source: MapMan bin assignment (PLAZA 5.0)

Genes assigned to this bin (1):
- OsR498G0407974200.01

MapMan bin: Solute transport > carrier-mediated transport > CDF superfamily > CDF family > metal cation transporter
Identifier: 24.2.9.2.4
Parent bin: Solute transport > carrier-mediated transport > CDF superfamily > CDF family
